AGORA2 Lactobacillus gasseri ERR1203930: Terpenoid backbone biosynthesis
Organism: Lactobacillus gasseri ERR1203930
5 reactions and 2 genes.
Reactions are grouped by the subsystem they have in other AGORA2 strains.

1. 1-deoxy-D-xylulose 5-phosphate synthase, EC 4.1.3.37
   Glyceraldehyde 3-phosphate + proton + Pyruvate => Carbon dioxide + 1-deoxy-D-xylulose 5-phosphate  (cytoplasm)
   Genes: ERR1203930.contigs.RAST.CDS.1402

2. geranylgeranyltranstransferase, EC 2.5.1.81
   2-trans,6-trans,10-trans-geranylgeranyl diphosphate(3-) + Isopentenyl diphosphate => all-trans-Pentaprenyl diphosphate + Diphosphate  (cytoplasm)
   Genes: ERR1203930.contigs.RAST.CDS.1404

3. trans-pentaprenyltranstransferase, EC 2.5.1.90
   Isopentenyl diphosphate + all-trans-Pentaprenyl diphosphate => all-trans-Hexaprenyl diphosphate + Diphosphate  (cytoplasm)
   Genes: ERR1203930.contigs.RAST.CDS.1404

4. trans-hexaprenyltranstransferase, EC 2.5.1.30
   all-trans-Hexaprenyl diphosphate + Isopentenyl diphosphate => all-trans-Heptaprenyl diphosphate + Diphosphate  (cytoplasm)
   Genes: unknown gene and ERR1203930.contigs.RAST.CDS.1404

5. all-trans-Heptaprenyltransferase, EC 2.5.1.90
   all-trans-Heptaprenyl diphosphate + Isopentenyl diphosphate => all-trans-Octaprenyl diphosphate + Diphosphate  (cytoplasm)